PpGpp biosynthesis in Halomonas huangheensis

Class: Purine metabolism. Proteins placed by automatic annotation (unreviewed entries).

Sub-pathway: ppGpp from GDP
Step 1 of 1: guanosine-3',5'-bis(diphosphate) 3'-diphosphatase (EC 3.1.7.2). Genes: BJB45_20260 (W1N6Y7)
  guanosine 3',5'-bis(diphosphate) + H2O = GDP + diphosphate + H(+) [RHEA:14253]
